Organism: Sorghum bicolor
Source: MapMan bin assignment (PLAZA 5.0)

Genes assigned to this bin (2):
- LOC8081997 (bet1-like protein At1g29060)
- LOC8058352 (bet1-like protein At4g14600)

MapMan bin: Vesicle trafficking > post-Golgi trafficking > target membrane fusion > membrane fusion complexes > Qc-type SNARE components > SFT12-group component
Identifier: 22.3.5.1.4.5
Parent bin: Vesicle trafficking > post-Golgi trafficking > target membrane fusion > membrane fusion complexes > Qc-type SNARE components
